A KEGG organism pathway
Organism: Micromonas pusilla (Eukaryotes > Plants > Green algae > Mamiellophyceae)
Genes are placed on KEGG's reference pathway by orthology. The organism may not use every step.

Genes
* MICPUCDRAFT_14447: uncharacterized protein [K01278; EC 3.4.14.5]
* MICPUCDRAFT_24224: uncharacterized protein [K12200]
* MICPUCDRAFT_49728: uncharacterized protein [K12197]
* JGI:MicpuC2_46014 (MICPUCDRAFT_46014): uncharacterized protein [K12194]
* MICPUCDRAFT_67802: uncharacterized protein [K12196]
* MICPUCDRAFT_55060: uncharacterized protein [K12183]

This pathway is Virion - Hepatitis viruses - Micromonas pusilla.
KEGG pathway mpp03272
Class: Genetic Information Processing > Information processing in viruses
